EMBL GEMs Marivita geojedonensis DPG 138, a genome-scale metabolic model of Marivita geojedonensis DPG 138: subsystems with one or two reactions
The model file names no subsystems; reactions are grouped by the subsystem or pathway that their identifiers have in BiGG, VMH, KEGG or MetaCyc, so a group may be only a fragment of its pathway.

Aromatic Acid Breakdown
1. HPA permease (3HOXPACt2pp)
   H+ [periplasm] + 3 Hydroxyphenylacetic acid [periplasm] => H+ [cytosol] + 3 Hydroxyphenylacetic acid [cytosol]
   Genes: WP_085637740.1
2. HPA monooxygenase (3HPAOX), EC 1.14.14.9
   H+ + NADH + O2 + 3 Hydroxyphenylacetic acid => H2O + NAD+ + 3-4-Dihydroxyphenylacetate  (cytosol)

Benzoate degradation
1. 3-oxoadipyl-CoA thiolase (3OXCOAT), EC 2.3.1.174
   CoA + 3-Oxoadipyl-CoA => Acetyl-CoA + Succinyl-CoA  (cytosol)
   Genes: WP_085636639.1 or WP_085640789.1

Urea cycle and metabolism of amino groups
1. 4-Aminobutyraldehyde:NAD+ oxidoreductase (4ABUTD), EC 1.2.1.3
   4-Aminobutanal + H2O + NADP+ => 4-Aminobutanoate + 2 H+ + NADPH  (cytosol)
   Genes: WP_085635023.1

Propanoate metabolism
1. Acetyl-CoA synthase (propionate) (ACS2), EC 6.2.1.17
   ATP + CoA + Propionate (n-C3:0) => AMP + Propanoyl-CoA + Diphosphate  (cytosol)
   Genes: WP_085636474.1 or WP_085636903.1 or WP_085641399.1
2. (S)-Methylmalonate semialdehyde:NAD+ oxidoreductase (CoA-propanoylating) (MMTSAO), EC 1.2.1.27
   CoA + NAD+ + (S)-Methylmalonate semialdehyde => CO2 + NADH + Propanoyl-CoA  (cytosol)

Purine metabolism (De novo)
1. Phosphoribosylaminoimidazole carboxylase  ATP dependent (AIRC1)
   5-amino-1-(5-phospho-D-ribosyl)imidazole + ATP + CO2 + H2O => 5-amino-1-(5-phospho-D-ribosyl)imidazole-4-carboxylate + ADP + 2 H+ + Phosphate  (cytosol)
   Genes: WP_085634765.1 and WP_085634766.1

IMP Biosynthesis
1. Phosphoribosylaminoimidazole carboxylase (AIRCr), EC 4.1.1.21
   5-amino-1-(5-phospho-D-ribosyl)imidazole + CO2 <=> 5-amino-1-(5-phospho-D-ribosyl)imidazole-4-carboxylate + H+  (cytosol)
   Genes: WP_085634765.1 and WP_085634766.1

Stickland Reaction
1. D-alanine transaminase (ALATA_D), EC 2.6.1.21
   2-Oxoglutarate + D-Alanine <=> D-Glutamate + Pyruvate  (cytosol)
   Genes: WP_085637496.1

Glycerolipid metabolism
1. Alcohol dehydrogenase  glycerol  NADP (ALCD19y), EC 1.1.1.72
   D-Glyceraldehyde + H+ + NADPH => Glycerol + NADP+  (cytosol)
   Genes: WP_085637552.1 or WP_085638024.1
2. D-Glyceraldehyde dehydrogenase (GLYALDDr), EC 1.2.1.3
   D-Glyceraldehyde + H2O + NAD+ => (R)-Glycerate + 2 H+ + NADH  (cytosol)
   Genes: WP_085635023.1

Redox Metabolism
1. Aldehyde dehydrogenase  formaldehyde  NAD (ALDD1), EC 1.2.1.46
   Formaldehyde + H2O + NAD+ => Formate + 2 H+ + NADH  (cytosol)
   Genes: WP_085635023.1 or WP_085636266.1

Glycine, serine and threonine metabolism
1. Betaine-aldehyde dehydrogenase (BETALDHx), EC 1.2.1.8
   Betaine aldehyde + H2O + NAD+ => Glycine betaine + 2 H+ + NADH  (cytosol)
   Genes: WP_085634733.1 or WP_085640679.1
2. Glycine-cleavage complex (GCCa), EC 1.4.4.2
   Glycine + H+ + Lipoylprotein => CO2 + S Aminomethyldihydrolipoylprotein  (cytosol)

Alternate Carbon and Nitrogen source, Amines and Polyamines Metabolism
1. Betaine-aldehyde dehydrogenase (BETALDHy), EC 1.2.1.8
   Betaine aldehyde + H2O + NADP+ => Glycine betaine + 2 H+ + NADPH  (cytosol)
   Genes: WP_085634733.1 or WP_085640679.1
2. CHOLINE-SULFATASE-RXN (CHOLSH), EC 3.1.6.6
   H2O + Choline sulfate => Choline + H+ + Sulfate  (cytosol)
   Genes: WP_085640363.1

Aromatic Compound degradation
1. Benzaldehyde dehydrogenase (BZDH), EC 1.2.1.29
   H2O + NAD+ + Benzaldehyde => 2 H+ + NADH + Benzoate  (cytosol)
   Genes: WP_085635670.1
2. VNDH 2 (VNDH_2), EC 1.2.1.64
   H2O + NAD+ + 4-Hydroxybenzaldehyde => 4-Hydroxybenzoate + 2 H+ + NADH  (cytosol)
   Genes: WP_085635670.1 or WP_085635675.1

Putative Transporters
1. Cyanate transport via proton symport (CYNTt2)
   Cyanate [extracellular space] + H+ [extracellular space] => Cyanate [cytosol] + H+ [cytosol]
2. D-glucarate transport via proton symport, reversible (GLCRt2r)
   D-Glucarate [extracellular space] + H+ [extracellular space] <=> D-Glucarate [cytosol] + H+ [cytosol]

Pyrimidine metabolism
1. DCMP deaminase (DCMPDA), EC 3.5.4.12
   DCMP + H+ + H2O <=> DUMP + Ammonium  (cytosol)
   Genes: WP_085638591.1
2. Thymidylate synthase (FAD dependent) (TMDS3), EC 2.1.1.148
   DUMP + H+ + 5,10-Methylenetetrahydrofolate + NADPH => DTMP + NADP+ + 5,6,7,8-Tetrahydrofolate  (cytosol)
   Genes: WP_085639595.1

Riboflavin metabolism
1. GTP cyclohydrolase II (GTPCII)
   GTP + 3 H2O => Formate + 2 H+ + Diphosphate + 2 5 Diamino 6 hydroxy 4 5 phosphoribosylamino pyrimidine  (cytosol)
   Genes: WP_085634890.1 or WP_085641507.1
2. Diaminohydroxyphosphoribosylaminopyrimidine deaminase (DHPPDA)
   H+ + H2O + 2 5 Diamino 6 hydroxy 4 5 phosphoribosylamino pyrimidine => 5-Amino-6-(5'-phosphoribosylamino)uracil + Ammonium  (cytosol)
   Genes: WP_085640449.1

Fatty Acid Metabolism
1. FAS200
   3 H+ + Malonyl-CoA + 2 NADPH + Octadecanoate (n-C18:0) => CO2 + CoA + H2O + 2 NADP+ + Arachidic acid  (cytosol)

Methane metabolism
1. Formate dehydrogenase (FDH), EC 1.2.1.2
   Formate + NAD+ => CO2 + NADH  (cytosol)
   Genes: (WP_085635096.1 and WP_085636670.1) or (WP_085635415.1 and WP_085636670.1)

Wood Ljungadhl Pathway
1. Formate Dehydrogenase(Ferredoxin dependent) (FDH7)
   CO2 + H+ + Ferredoxin (reduced form 4:2) => Formate + Ferredoxin (oxidized form 4:2)  (cytosol)
   Genes: WP_085635415.1

Membrane bioenergetics
1. FMN reductase  NADPH dependent (FMNRy)
   FMN + H+ + NADPH => NADP+ + Flavin mononucleotide reduced  (cytosol)

Photosynthesis
1. Ferredoxin---NADP+ reductase (FNOR), EC 1.18.1.2
   H+ + NADP+ + 2 Reduced ferredoxin <=> NADPH + 2 Oxidized ferredoxin  (cytosol)
2. Mehler reaction (MEHLER), EC 1.6.3.2
   H+ + NADPH + 0.5 O2 => H2O + NADP+  (cytosol)
   Genes: WP_085640017.1

Glycolysis
1. GADktpp, EC 1.1.99.3
   FAD [cytosol] + D-Gluconate [periplasm] <=> FADH2 [cytosol] + 2-Dehydro-D-gluconate [periplasm]
   Genes: WP_085634729.1 and WP_085635893.1

One carbon pool by folate
1. Glycine cleavage complex (GCCb), EC 2.1.2.10
   5,6,7,8-Tetrahydrofolate + S Aminomethyldihydrolipoylprotein => 5,10-Methylenetetrahydrofolate + Ammonium + Dihydrolipolprotein  (cytosol)
   Genes: WP_085634661.1 or WP_085636571.1

Glyoxylate Metabolism
1. Glycolate dehydrogenase (NAD) (GLYCLTDx), EC 1.1.1.79
   Glyoxylate + H+ + NADH => Glycolate + NAD+  (cytosol)
   Genes: WP_085634668.1 or WP_085635223.1 or WP_085640475.1
2. Glycolate dehydrogenase (NADP) (GLYCLTDy), EC 1.1.1.79
   Glyoxylate + H+ + NADPH => Glycolate + NADP+  (cytosol)
   Genes: WP_085634668.1 or WP_085635223.1

Purine metabolism
1. Gnnuc (GNNUC), EC 3.2.2.8
   Guanosine + H2O => Guanine + D-Ribose  (cytosol)
   Genes: WP_085637468.1

Glutathione metabolism
1. Glutathione peridoxase (GTHPi), EC 1.11.1.9
   2 Reduced glutathione + Hydrogen peroxide => Oxidized glutathione + 2 H2O  (cytosol)
   Genes: WP_085640315.1
2. 5-Oxoproline amidohydrolase (ATP-hydrolysing) (ir) (OPAH), EC 3.5.2.9
   ATP + 2 H2O + 5-Oxoproline => ADP + L-Glutamate + H+ + Phosphate  (cytosol)
   Genes: WP_085637745.1

Terpenoid backbone biosynthesis
1. Hydroxymethylglutaryl-CoA lyase (HMGL), EC 4.1.3.4
   Hydroxymethylglutaryl CoA => Acetoacetate + Acetyl-CoA  (cytosol)
   Genes: WP_085635765.1

Fatty acid elongation
1. B-ketoacyl synthetase (palmitate, n-C16:0) (KAS8), EC 2.3.1.85
   Acetyl-CoA + 20 H+ + 7 Malonyl-CoA + 14 NADPH => 7 CO2 + 8 CoA + 6 H2O + Hexadecanoate (n-C16:0) + 14 NADP+  (cytosol)
   Genes: WP_085636414.1 and WP_085638776.1

Channel-type facilitator
1. Potassium transport out via proton antiport (Kt3r)
   Potassium [cytosol] + H+ [extracellular space] => H+ [cytosol] + Potassium [extracellular space]
   Genes: WP_085635160.1 or WP_085635472.1 or WP_085635473.1 or WP_085635475.1 or WP_085635476.1 or WP_085635477.1

Starch and sucrose metabolism
1. Alpha glucosidase (MALT), EC 3.2.1.20
   H2O + Maltose => 2 D-Glucose  (cytosol)
   Genes: WP_085638894.1

Inositol phosphate metabolism
1. Myo Inositol 1 phosphate synthase (MI1PS), EC 5.5.1.4
   D-Glucose 6-phosphate => 1D-myo-Inositol 1-phosphate  (cytosol)
   Genes: WP_085635546.1

1 2 Propanediol Catabolism
1. Methylmalonate-semialdehyde dehydrogenase (propanol) (MMSAD2), EC 1.2.1.87
   CoA + NAD+ + Propanal <=> H+ + NADH + Propanoyl-CoA  (cytosol)
   Genes: WP_085638869.1

Inositol Metabolism
1. Methylmalonate-semialdehyde dehydrogenase (malonic semialdehyde) (MMSAD3), EC 1.2.1.27
   CoA + Malonate semialdehyde + NAD+ => Acetyl-CoA + CO2 + NADH  (cytosol)
   Genes: WP_085638869.1

Energy Metabolism
1. NADH dehydrogenase (NADHDH)
   3 H+ [cytosol] + NADH [cytosol] + Ubiquinone [cytosol] => NAD+ [cytosol] + 2 H+ [extracellular space] + Ubiquinol [cytosol]
   Genes: WP_085639871.1

Other
1. Ammomnium proton dissociation (NH3c)
   H+ + Ammonia <=> Ammonium  (cytosol)
   Genes: none (spontaneous)

Biomass and maintenance functions
1. Nucleoside-triphosphatase (ATP) (NTP1), EC 3.6.4.9
   ATP + H2O => ADP + H+ + Phosphate  (cytosol)
   Genes: WP_085635242.1 or WP_085635733.1 or WP_085639514.1 or WP_085640229.1
2. ATP maintenance requirement (ATPM), EC 3.6.1.15, 3.6.1.3, 3.6.1.5
   ATP + H2O => ADP + H+ + Phosphate  (cytosol)
   Genes: none (spontaneous)

ORN transport
1. Ornithine transport via ABC system (ORNabc), EC 3.6.3.21
   ATP [cytosol] + H2O [cytosol] + Ornithine [extracellular space] => ADP [cytosol] + H+ [cytosol] + Ornithine [cytosol] + Phosphate [cytosol]
   Genes: WP_085636328.1 and WP_085636330.1 and WP_085638520.1 and WP_085638526.1

Photorespiration/Glyoxylate Degredation
1. Oxalate decarboxylase (OXADC), EC 4.1.1.2
   H+ + Oxalate => CO2 + Formate  (cytosol)
   Genes: WP_085635855.1

Gluconeogenesis
1. Pyruvate dehydrogenase (lipoamide) (PDHa), EC 1.2.4.1
   H+ + Pyruvate + Lipoamide => CO2 + S-Acetyldihydrolipoamide  (cytosol)
   Genes: WP_085636511.1
2. Pyruvate dehydrogenase (dihydrolipoamide) reversible (PDHbr), EC 2.3.1.12
   CoA + S-Acetyldihydrolipoamide <=> Acetyl-CoA + Dihydrolipoamide  (cytosol)
   Genes: WP_085636509.1

Phenylalanine metabolism
1. L-Phenylalanine carboxy-lyase (PHYCBOXL), EC 4.1.1.53
   H+ + L-Phenylalanine => CO2 + Phenethylamine  (cytosol)
   Genes: WP_085639752.1
2. Phenethylamine oxidase (PEAMNO), EC 1.4.3.6
   H2O + O2 + Phenethylamine => Hydrogen peroxide + Ammonium + Phenylacetaldehyde  (cytosol)

Respiration
1. Polyphosphate kinase (PPK2r)
   ATP + Diphosphate => ADP + Inorganic triphosphate  (cytosol)
   Genes: WP_085635882.1 or WP_085636375.1
2. Polyphosphate kinase (PPKr)
   ATP + Phosphate => ADP + Diphosphate  (cytosol)
   Genes: WP_085635882.1

Vitamin B6 metabolism
1. Pyridoxine oxidase (PYDXNO), EC 1.4.3.5
   O2 + Pyridoxine => Hydrogen peroxide + Pyridoxal  (cytosol)
   Genes: WP_085639288.1

Pyridoxine Metabolism
1. Pyridoxal oxidase (PYDXO), EC 1.4.3.5
   2 Hydrogen peroxide + Pyridoxamine => 2 H2O + Ammonium + 0.5 O2 + Pyridoxal  (cytosol)
   Genes: WP_085639288.1

Pentose and glucuronate interconversions
1. Ribitol transport in via proton symporter (Rbtt2)
   H+ [extracellular space] + Ribitol [extracellular space] => H+ [cytosol] + Ribitol [cytosol]
2. Ribitol dehydrogenase (RBTDG), EC 1.1.1.56
   NAD+ + Ribitol <=> H+ + NADH + D-Ribulose  (cytosol)
   Genes: WP_085635609.1 or WP_085640707.1

PEP-dependent transporter
1. D-sorbitol transport via PEP:Pyr PTS (SBTpts)
   Phosphoenolpyruvate [cytosol] + D-Sorbitol [extracellular space] => Pyruvate [cytosol] + D-Sorbitol 6-phosphate [cytosol]

Secondary transporters
1. D sorbitol transport in via proton symport (SBTt2)
   H+ [extracellular space] + D-Sorbitol [extracellular space] => H+ [cytosol] + D-Sorbitol [cytosol]

Cofactor Metabolism
1. SHCHCS
   Isochorismate + Succinic semialdehyde => 2-Succinyl-6-hydroxy-2,4-cyclohexadiene-1-carboxylate + Pyruvate  (cytosol)
2. SHCHF2
   Fe2+ + Sirohydrochlorin 2 => 2 H+ + Siroheme  (cytosol)
   Genes: WP_085635925.1

Glycogen and sucrose metabolism
1. Sucrose-phosphate phosphatase (SPP), EC 3.1.3.24
   H2O + Sucrose 6-phosphate => Phosphate + Sucrose  (cytosol)
   Genes: WP_085638014.1

Alanine, aspartate and glutamate metabolism
1. Serine-pyruvate aminotransferase (SPTc), EC 2.6.1.51
   Pyruvate + L-Serine <=> L-Alanine + Hydroxypyruvate  (cytosol)
   Genes: WP_085636398.1 or WP_085637910.1

Oxidoreduction of electron transfer metabolites
1. Succinyl-coA reductase (NADPH) (SSCOARy), EC 1.2.1.76
   H+ + NADPH + Succinyl-CoA <=> CoA + NADP+ + Succinic semialdehyde  (cytosol)
   Genes: WP_085639722.1

SUCC transport
1. Succinate transport via ABC system (SUCCabc)
   ATP [cytosol] + H2O [cytosol] + Succinate [extracellular space] => ADP [cytosol] + H+ [cytosol] + Phosphate [cytosol] + Succinate [cytosol]
   Genes: WP_085637564.1

Sulfur Cysteine and methionine metabolism
1. Ferredoxin-sulfite reductase (SULR_syn), EC 1.8.7.1
   8 H+ + Sulfite + 6 Reduced ferredoxin => 3 H2O + Hydrogen sulfide + 6 Oxidized ferredoxin  (cytosol)

Cofactor and Prosthetic Group Metabolism
1. Hydrogen peroxide reductase (thioredoxin) (THIORDXi), EC 1.11.1.16
   Hydrogen peroxide + Reduced thioredoxin => 2 H2O + Oxidized thioredoxin  (cytosol)
   Genes: (WP_085636421.1 and WP_085638169.1) or (WP_085636421.1 and WP_085640393.1)

Tryptophan metabolism
1. Tryptophan transaminase (TRPTA), EC 2.6.1.27
   2-Oxoglutarate + L-Tryptophan <=> L-Glutamate + Indolepyruvate  (cytosol)
   Genes: WP_085634922.1 or WP_085636090.1 or WP_085639303.1 or WP_085640615.1

UREA CYCLE
1. Urease (UREA), EC 3.5.1.5
   2 H+ + H2O + Urea => CO2 + 2 Ammonium  (cytosol)
   Genes: WP_085637589.1 and WP_085637594.1 and WP_085637600.1

Transport, ABC system
1. Urea transport via ABC system (periplasm) (UREAabcpp)
   ATP [cytosol] + H2O [cytosol] + Urea [periplasm] => ADP [cytosol] + H+ [cytosol] + Phosphate [cytosol] + Urea [cytosol]
   Genes: WP_085636871.1 and WP_085636874.1 and WP_085636878.1 and WP_085639221.1 and WP_085641152.1